One subsystem of 2714353.3 (emmamglass/ProbioticsAndWomensHealth), a genome-scale metabolic model of Vescimonas fastidiosa: 12 reactions and 10 genes.
The model file names no subsystems; reactions are grouped by the subsystem or pathway that their identifiers have in BiGG, VMH, KEGG or MetaCyc, so a group may be only a fragment of its pathway.
Identifiers like rum:CK1_06990 are KEGG genes, often of other species, which seem to stand in for this genome's matching genes.

- 5-Formyltetrahydrofolate + ATP => 5-10-Methenyltetrahydrofolate + ADP + Phosphate in the cytosol. 5-Formyltetrahydrofolate Cyclo-Ligase (EC 6.3.3.2), encoded by rum:CK1_06990 or obj:EIO64_00755.
- H+ + 10-Formyltetrahydrofolate <=> H2O + 5-10-Methenyltetrahydrofolate in the cytosol. Methenyltetrahydrofolate Cyclohydrolase (EC 3.5.4.9), encoded by obj:EIO64_16305.
- NADPH + 5-10-Methenyltetrahydrofolate <=> 5-10-Methylenetetrahydrofolate + NADP in the cytosol. Methylenetetrahydrofolate Dehydrogenase (Nadp+) (EC 1.5.1.5), encoded by obj:EIO64_16305.
- H+ + 5-Formyltetrahydrofolate => H2O + 5-10-Methenyltetrahydrofolate in the cytosol. RXN-6321 (EC 2.1.2.10), encoded by ova:OBV_38960.
- 10-Formyltetrahydrofolate + L-Methionyl-tRNA <=> Tetrahydrofolate + N-Formylmethionyl-tRNA + H+ in the cytosol. 10-Formyltetrahydrofolate:L-methionyl-tRNA N-formyltransferase (EC 2.1.2.9), encoded by fpla:A4U99_09185 or eat:EAT1b_2867 or srb:P148_SR1C001G0826.
- ATP + Formate + Tetrahydrofolate <=> ADP + Phosphate + 10-Formyltetrahydrofolate in the cytosol. Formate--Tetrahydrofolate Ligase (EC 6.3.4.3), encoded by asac:ATHSA_0965 or ibu:IB211_02286c.
- Folate + 2 NADPH + 2 H+ <=> 2 NADP + Tetrahydrofolate in the cytosol. 5,6,7,8-Tetrahydrofolate:Nadp+ Oxidoreductase (EC 1.5.1.3), encoded by ibu:IB211_00565.
- NADP + Tetrahydrofolate <=> NADPH + H+ + Dihydrofolate in the cytosol. 5,6,7,8-tetrahydrofolate:NADP+ oxidoreductase (EC 1.5.1.3), encoded by ibu:IB211_00565.
- NAD + Dihydrofolate <=> NADH + H+ + Folate in the cytosol. Dihydrofolate:NAD+ oxidoreductase (EC 1.5.1.3), encoded by ibu:IB211_00565.
- 2 NAD + Tetrahydrofolate <=> 2 NADH + 2 H+ + Folate in the cytosol. 5,6,7,8-Tetrahydrofolate:NAD+ oxidoreductase (EC 1.5.1.3), encoded by ibu:IB211_00565.
- NADP + Dihydrofolate <=> NADPH + H+ + Folate in the cytosol. Dihydrofolate:NADP+ oxidoreductase (EC 1.5.1.3), encoded by ibu:IB211_00565.
- NADH + H+ + Dihydrofolate <=> NAD + Tetrahydrofolate in the cytosol. 5,6,7,8-Tetrahydrofolate:NAD+ oxidoreductase (EC 1.5.1.3), encoded by ibu:IB211_00565.

Genes: fpla:A4U99_09185, eat:EAT1b_2867, srb:P148_SR1C001G0826, rum:CK1_06990, obj:EIO64_00755, obj:EIO64_16305, asac:ATHSA_0965, ibu:IB211_02286c, ibu:IB211_00565, ova:OBV_38960

Subsystem: One carbon pool by folate